7-cyano-7-deazaguanine biosynthesis in Martinezella lusitana

Class: Purine metabolism. Proteins placed by automatic annotation (unreviewed entries).

Member: 6-carboxytetrahydropterin synthase (EC 4.1.2.50). Genes: GA0061101_112132 (A0A1C3WJR9), GA0061101_14218 (A0A1C3XIB6), queD (GR212_04195, A0A6L9TZD5), GGD46_004436 (A0A7X0ITX6)
  7,8-dihydroneopterin 3'-triphosphate + H2O = 6-carboxy-5,6,7,8-tetrahydropterin + triphosphate + acetaldehyde + 2 H(+) [RHEA:27966]
Member: 7-carboxy-7-deazaguanine synthase (EC 4.3.99.3). Genes: queE (GA0061101_112131, A0A1C3WJH8), queE (GR212_04200, A0A6L9U0S3), queE (GGD46_004435, A0A7X0MFI2)
  6-carboxy-5,6,7,8-tetrahydropterin + H(+) = 7-carboxy-7-carbaguanine + NH4(+) [RHEA:27974]
Member: 7-cyano-7-deazaguanine synthase (EC 6.3.4.20). Genes: queC (GA0061101_112133, A0A1C3WJN9), queC (GR212_04190, A0A6L9U286), queC (GGD46_004437, A0A7X0IV13)
  7-carboxy-7-carbaguanine + NH4(+) + 2 ATP = 7-cyano-7-carbaguanine + 2 AMP + 2 diphosphate + 2 H(+) [RHEA:27982]
